Cellular response to chemical stress

Organism: Saccharomyces cerevisiae
Source: Reactome R-SCE-9711123; GO: cellular response to chemical stress (GO:0062197)

Inferred computationally, by protein orthology, from the curated human pathway; names of forms and residue numbers follow that pathway's proteins.

Parent pathway: Cellular responses to stress
Child pathways:
- Detoxification of Reactive Oxygen Species
- KEAP1-NFE2L2 pathway
- Cytoprotection by HMOX1

References, PMID: 24179613, 30327380, 22515967, 30644759, 16601269, 28230817, 32189037, 20840865

Members (sub-pathways included) (16): BPT1, CCS1, CDC48, CTA1, CYC1, CYC7, GLR1, NPL4, SOD1, SOD2, SRX1, TSA1, TSA2, UBX5, UFD1, YCF1